AMP biosynthesis via salvage pathway in Trichophyton equinum CBS 127.97

Class: Purine metabolism. Proteins placed by automatic annotation (unreviewed entries).

Sub-pathway: AMP from adenine
Step 1 of 1: adenine phosphoribosyltransferase (EC 2.4.2.7). Genes: TEQG_08852 (F2Q5R9)
  AMP + diphosphate = 5-phospho-alpha-D-ribose 1-diphosphate + adenine [RHEA:16609]

Sub-pathway: AMP from adenosine
Step 1 of 1: adenosine kinase (EC 2.7.1.20). Genes: TEQG_03012 (F2PQ11)
  adenosine + ATP = AMP + ADP + H(+) [RHEA:20824]
